L-histidine degradation into L-glutamate in Thermotalea metallivorans

Class: Amino-acid degradation. Proteins placed by automatic annotation (unreviewed entries).

Sub-pathway: N-formimidoyl-L-glutamate from L-histidine
Step 1 of 3: histidine ammonia-lyase (EC 4.3.1.3). Genes: hutH_1 (AN619_07090, A0A140L9F4)
  L-histidine = trans-urocanate + NH4(+) [RHEA:21232]
Step 2 of 3: urocanate hydratase (EC 4.2.1.49). Genes: hutU (AN619_16250, A0A140L504)
  4-imidazolone-5-propanoate = trans-urocanate + H2O [RHEA:13101]
Step 3 of 3: imidazolonepropionase (EC 3.5.2.7). Genes: hutI (AN619_16230, A0A140L502)
  4-imidazolone-5-propanoate + H2O = N-formimidoyl-L-glutamate [RHEA:23660]

Not placed at a step:
Other members. Genes: AN619_19370 (A0A140L3I6), AN619_16240 (A0A140L503)
